Organism: Malus domestica
Source: MapMan bin assignment (PLAZA 5.0)

Genes assigned to this bin (1):
- MD15G1135800

MapMan bin: Protein modification > glycosylation > N-linked glycosylation > complex N-glycan maturation > class-II glucosidase II heterodimer > subunit alpha
Identifier: 18.1.1.6.2.1
Parent bin: Protein modification > glycosylation > N-linked glycosylation > complex N-glycan maturation > class-II glucosidase II heterodimer
